Chromatin organisation > nucleosome remodeling > ISWI chromatin remodeling complexes > ISWI-CRA complex > component RINGLET/RLT
Secale cereale, MapMan bin assignment (PLAZA 5.0)

Identifier: 12.4.2.3.1
Parent bin: Chromatin organisation > nucleosome remodeling > ISWI chromatin remodeling complexes > ISWI-CRA complex

Genes assigned to this bin (4):
GWHGASIY004883, GWHGASIY012417, GWHGASIY015507, GWHGASIY015508
